Organism: Triticum aestivum. Proteins placed by automatic annotation (unreviewed entries).

Member: 2-(3-amino-3-carboxypropyl)histidine synthase (EC 2.5.1.108). Genes: LOC123128959 (A0A3B6NX69), LOC123139707 (A0A3B6PUU7), LOC123146122 (A0A3B6QNY2)
  L-histidyl-[translation elongation factor 2] + S-adenosyl-L-methionine = 2-[(3S)-amino-3-carboxypropyl]-L-histidyl-[translation elongation factor 2] + S-methyl-5'-thioadenosine + H(+) [RHEA:36783]
Member: diphthine methyl ester synthase (EC 2.1.1.314). Genes: LOC123103313 (A0A3B6KE70), TraesCS5B02G160300 (A0A3B6LKQ8), LOC123120725 (A0A3B6MPV3)
  2-[(3S)-amino-3-carboxypropyl]-L-histidyl-[translation elongation factor 2] + 4 S-adenosyl-L-methionine = diphthine methyl ester-[translation elongation factor 2] + 4 S-adenosyl-L-homocysteine + 3 H(+) [RHEA:42652]
Other members. Genes: TraesCS4B02G083800 (A0A3B6IQ45)

Pathway: peptidyl-diphthamide biosynthesis (protein modification) in Triticum aestivum.
